One subsystem of phaeogem Laminaria digitata MALE, a genome-scale metabolic model of Laminaria digitata: 4 reactions and 12 genes.

1. RXN-17555
   γ-resorcylate + H+ ⇌ resorcinol + CO2  (cytosol)
   Genes: L_digitata_M_contig99777_1_1 and L_digitata_M_contig60802_2_1 and L_digitata_M_contig93509_2_1

2. R307-RXN
   resorcinol + FADH2 + dioxygen → hydroxyquinol + FAD + H2O + H+  (cytosol)
   Genes: (L_digitata_M_contig56162_4_1) or (L_digitata_M_contig78626_1_1 and L_digitata_M_contig114533_1_1 and L_digitata_M_contig86714_1_1) or (L_digitata_M_contig84574_2_1)

3. Benzene-1,2,4-triol:oxygen 1,2-oxidoreductase (decyclizing)
   hydroxyquinol + dioxygen → 2 H+ + 2-maleylacetate  (cytosol)
   Genes: L_digitata_M_contig77343_2_1

4. 3-oxoadipate:NAD+ oxidoreductase
   2-maleylacetate + NAD(P)H + H+ → NAD(P)+ + 3-oxoadipate  (cytosol)
   Genes: L_digitata_M_contig133139_1_1 and L_digitata_M_contig122429_1_1 and L_digitata_M_contig66299_3_1

Subsystem: gamma-resorcylate degradation I